Protein biosynthesis > ribosome biogenesis > small ribosomal subunit (SSU) > SSU proteome > component RPS2
Lupinus albus, MapMan bin assignment (PLAZA 5.0)

Identifier: 17.1.3.1.2
Parent bin: Protein biosynthesis > ribosome biogenesis > small ribosomal subunit (SSU) > SSU proteome

Genes assigned to this bin (3):
- Lalb_Chr05g0222201
- Lalb_Chr16g0387521
- Lalb_Chr09g0330861
